Organism: Plenodomus tracheiphilus IPT5. Proteins placed by automatic annotation (unreviewed entries).

Sub-pathway: 2-oxobutanoate from L-threonine
Step 1 of 1: threonine ammonia-lyase (EC 4.3.1.19). Genes: T440DRAFT_297957 (A0A6A7AP01)
  L-threonine = 2-oxobutanoate + NH4(+) [RHEA:22108]

Sub-pathway: L-isoleucine from 2-oxobutanoate
Step 1 of 4: acetolactate synthase (EC 2.2.1.6). Genes: T440DRAFT_392606 (A0A6A7BD06)
  2 pyruvate + H(+) = (2S)-2-acetolactate + CO2 [RHEA:25249]
Step 2 of 4: ketol-acid reductoisomerase (NADP(+)) (EC 1.1.1.86); ketol-acid reductoisomerase [NAD(P)(+)] (EC 1.1.1.383). Genes: T440DRAFT_419046 (A0A6A7BCL1)
  (2R)-2,3-dihydroxy-3-methylbutanoate + NADP(+) = (2S)-2-acetolactate + NADPH + H(+) [RHEA:22068]
  (2R,3R)-2,3-dihydroxy-3-methylpentanoate + NADP(+) = (S)-2-ethyl-2-hydroxy-3-oxobutanoate + NADPH + H(+) [RHEA:13493]
Step 3 of 4: dihydroxy-acid dehydratase (EC 4.2.1.9). Genes: T440DRAFT_166551 (A0A6A7B242), T440DRAFT_446480 (A0A6A7BEQ2)
  (2R)-2,3-dihydroxy-3-methylbutanoate = 3-methyl-2-oxobutanoate + H2O [RHEA:24809]
  (2R,3R)-2,3-dihydroxy-3-methylpentanoate = (S)-3-methyl-2-oxopentanoate + H2O [RHEA:27694]

Not placed at a step:
Other members. Genes: T440DRAFT_500060 (A0A6A7B0W2)

Pathway: L-isoleucine biosynthesis (amino-acid biosynthesis) in Plenodomus tracheiphilus IPT5.
